One subsystem of KBase model GCF_000209655.1, a genome-scale metabolic model of Pusillimonas sp. T7-7: 4 reactions and 7 genes.
The model file names no subsystems; reactions are grouped by the subsystem or pathway that their identifiers have in BiGG, VMH, KEGG or MetaCyc, so a group may be only a fragment of its pathway.

1. nitric-oxide:oxidized azurin oxidoreductase, EC 1.7.2.1
   H2O + NO + Oxidized azurin <=> 2 H+ + Nitrite + Reduced azurin  (cytosol)
   Genes: PT7_RS07300
   KEGG R00785

2. ammonium-hydroxide:NADP+ oxidoreductase, EC 1.6.6.-, 1.7.1.15, 1.7.1.4
   3 NADH + 5 H+ + Nitrite => 2 H2O + 3 NAD + NH3  (cytosol)
   Genes: PT7_RS14495 and PT7_RS14500 and PT7_RS14505

3. Nitrite reductase (NAD(P)H), EC 1.7.1.4
   3 NADPH + 5 H+ + Nitrite => 2 H2O + 3 NADP + NH3  (cytosol)
   Genes: PT7_RS14505 or PT7_RS14500

4. carbonate hydro-lyase (carbon-dioxide-forming), EC 4.2.1.1
   H+ + H2CO3 <=> H2O + CO2  (cytosol)
   Genes: PT7_RS05480 and PT7_RS03290 and PT7_RS07615
   KEGG R00132

Genes: PT7_RS14495, PT7_RS14500, PT7_RS14505, PT7_RS07300, PT7_RS05480, PT7_RS03290, PT7_RS07615

Subsystem: Nitrogen metabolism